Pathway: Citrate cycle (TCA cycle) - Actinospongiicola halichondriae
KEGG pathway ahai00020
Organism: Actinospongiicola halichondriae (Prokaryotes > Bacteria > Actinomycetota > Actinospongiicola)
Derived from the reference map by orthology, which does not show that the pathway is active here.
Only part of this genome's gene assignments is listed here.
Class: Metabolism > Carbohydrate metabolism

The citrate cycle (TCA cycle, Krebs cycle) is an important aerobic pathway for the final steps of the oxidation of carbohydrates and fatty acids. The cycle starts with acetyl-CoA, the activated form of acetate, derived from glycolysis and pyruvate oxidation for carbohydrates and from beta oxidation of fatty acids. The two-carbon acetyl group in acetyl-CoA is transferred to the four-carbon compound of oxaloacetate to form the six-carbon compound of citrate. In a series of reactions two carbons in citrate are oxidized to CO2 and the reaction pathway supplies NADH for use in the oxidative phosphorylation and other metabolic processes. The pathway also supplies important precursor metabolites including 2-oxoglutarate. At the end of the cycle the remaining four-carbon part is transformed back to oxaloacetate. According to the genome sequence data, many organisms seem to lack genes for the full cycle, but contain genes for specific segments.

Citrate cycle, second carbon oxidation, 2-oxoglutarate => oxaloacetate (module M00011, complete in this genome):
(1) 2-Oxoglutarate + Enzyme N6-(lipoyl)lysine => [Dihydrolipoyllysine-residue succinyltransferase] S-succinyldihydrolipoyllysine. Reaction R00621 then R03316 or R01700.
(2) [Dihydrolipoyllysine-residue succinyltransferase] S-succinyldihydrolipoyllysine <=> Succinyl-CoA + Enzyme N6-(dihydrolipoyl)lysine. Reaction R02570.
(3) Enzyme N6-(dihydrolipoyl)lysine <=> Enzyme N6-(lipoyl)lysine. Enzyme N6-(dihydrolipoyl)lysine + NAD+ <=> Enzyme N6-(lipoyl)lysine + NADH + H+ (R07618, EC 1.8.1.4). Catalysed by dihydrolipoyl dehydrogenase: lpdA (AB8619_12900).
(4) Succinyl-CoA <=> Succinate. ATP + Succinate + CoA <=> ADP + Orthophosphate + Succinyl-CoA (R00405, EC 6.2.1.5). Catalysed by succinyl-CoA synthetase alpha subunit: sucD (AB8619_15740); succinyl-CoA synthetase beta subunit: sucC (AB8619_15745).
(5) Succinate <=> Fumarate. Quinone + Succinate <=> Hydroquinone + Fumarate (R02164, EC 1.3.5.1). Catalysed by succinate dehydrogenase iron-sulfur subunit: AB8619_15565.
(6) Fumarate <=> (S)-Malate. (S)-Malate <=> Fumarate + H2O (R01082, EC 4.2.1.2). Catalysed by fumarate hydratase, class II: fumC (AB8619_14545).
(7) (S)-Malate => Oxaloacetate. Reaction R00342 or R00361.

Further reactions:
- Acetyl-CoA + Oxaloacetate <=> Citrate. Citrate + CoA <=> Acetyl-CoA + H2O + Oxaloacetate (R00351, EC 2.3.3.1). Catalysed by citrate synthase: AB8619_02900.
- Oxaloacetate => Phosphoenolpyruvate. GTP + Oxaloacetate <=> GDP + Phosphoenolpyruvate + CO2 (R00431, EC 4.1.1.32). Catalysed by phosphoenolpyruvate carboxykinase (GTP): AB8619_05235.
- Oxaloacetate => Phosphoenolpyruvate. ITP + Oxaloacetate <=> IDP + Phosphoenolpyruvate + CO2 (R00726, EC 4.1.1.32). Catalysed by phosphoenolpyruvate carboxykinase (GTP): AB8619_05235.

Modules complete in this genome:
- Citrate cycle, first carbon oxidation, oxaloacetate => 2-oxoglutarate (M00010)
- Citrate cycle, second carbon oxidation, 2-oxoglutarate => oxaloacetate (M00011)
- Gluconeogenesis, oxaloacetate => fructose-6P (M00003)
